L-isoleucine biosynthesis in Coccomyxa subellipsoidea C-169

Class: Amino-acid biosynthesis. Proteins placed by automatic annotation (unreviewed entries).

Sub-pathway: 2-oxobutanoate from L-threonine
Step 1 of 1: threonine ammonia-lyase (EC 4.3.1.19). Genes: COCSUDRAFT_20334 (I0YJZ8), COCSUDRAFT_23890 (I0YVZ0)
  L-threonine = 2-oxobutanoate + NH4(+) [RHEA:22108]

Sub-pathway: L-isoleucine from 2-oxobutanoate
Step 1 of 4: acetolactate synthase (EC 2.2.1.6). Genes: COCSUDRAFT_37553 (I0YS85)
  2 pyruvate + H(+) = (2S)-2-acetolactate + CO2 [RHEA:25249]
Step 3 of 4: dihydroxy-acid dehydratase (EC 4.2.1.9). Genes: COCSUDRAFT_35014 (I0Z6M5)
  (2R,3R)-2,3-dihydroxy-3-methylpentanoate = (S)-3-methyl-2-oxopentanoate + H2O [RHEA:27694]
  (2R)-2,3-dihydroxy-3-methylbutanoate = 3-methyl-2-oxobutanoate + H2O [RHEA:24809]

Not placed at a step:
Other members. Genes: COCSUDRAFT_33234 (I0YXF1), COCSUDRAFT_65817 (I0Z0T7)
